Putrescine biosynthesis via agmatine pathway in Pseudomonas arsenicoxydans

Class: Amine and polyamine biosynthesis. Proteins placed by automatic annotation (unreviewed entries).

Sub-pathway: N-carbamoylputrescine from agmatine
Step 1 of 1: agmatine deiminase (EC 3.5.3.12). Genes: aguA (CUN61_03500, A0A4P6FXA2), aguA (CUN61_23045, A0A4P6G599)
  agmatine + H2O = N-carbamoylputrescine + NH4(+) [RHEA:18037]
